Ribosome biogenesis in eukaryotes - Congregibacter variabilis
KEGG pathway cvb03008
Organism: Congregibacter variabilis (Prokaryotes > Bacteria > other Gammaproteobacteria > Congregibacter)
Derived from the reference map by orthology, which does not show that the pathway is active here.
Class: Genetic Information Processing > Translation

Ribosomes are the cellular factories responsible for making proteins. In eukaryotes, ribosome biogenesis involves the production and correct assembly of four rRNAs and about 80 ribosomal proteins. It requires hundreds of factors not present in the mature particle. In the absence of these proteins, ribosome biogenesis is stalled and cell growth is terminated even under optimal growth conditions. The primary pre-rRNA transcript is assembled into the 90S pre-ribosome, which contains both 40S and 60S assembly factors. Within this complex, the pre-rRNA is cleaved. pre-60S ribosomes are subjected to several sequential processing steps in the nucleoplasm involving numerous assembly intermediates before it is exported to the cytoplasm and matured into the 60S ribosomal subunit. The pre-40S ribosome is matured to the small ribosomal subunit in the cytoplasm by cleavage.

Genes
  rnc (R0135_01815): (GenBank) ribonuclease III [K03685; EC 3.1.26.3]
  orn (R0135_14935): (GenBank) oligoribonuclease [K13288; EC 3.1.-.-]
  R0135_16485: PA4780 family RIO1-like protein kinase [K07178; EC 2.7.11.1]
